Inositol phosphate metabolism in Eremothecium sinecaudum (part 1 of 2)
Subsystem of ecModel (Yeast-Species-GEMs, ec_Eremothecium_sinecaudum_GEM), a genome-scale metabolic model of Eremothecium sinecaudum. It holds 196 reactions and 19 genes.

1. myo-inositol 1-phosphatase (r_0757), EC 3.1.3.25
   1D-myo-inositol 1-phosphate + H2O → myo-inositol + phosphate  (cytoplasm)
   Genes: INM1 [YHR046C]

2. phosphatidylinositol 4-kinase (1-16:0, 2-16:1), vacuolar membrane (r_2828), EC 2.7.1.67
   1-phosphatidyl-1D-myo-inositol (1-16:0, 2-16:1) + ATP → H+ + ADP + 1-phosphatidyl-1D-myo-inositol 4-phosphate (1-16:0, 2-16:1)  (vacuolar membrane)
   Genes: LSB6 [A0A109UXH5_9SACH]

3. phosphatidylinositol 4-kinase (1-16:1, 2-16:1), vacuolar membrane (r_2829), EC 2.7.1.67
   ATP + 1-phosphatidyl-1D-myo-inositol (1-16:1, 2-16:1) → H+ + ADP + 1-phosphatidyl-1D-myo-inositol 4-phosphate (1-16:1, 2-16:1)  (vacuolar membrane)
   Genes: LSB6 [A0A109UXH5_9SACH]

4. phosphatidylinositol 4-kinase (1-18:0, 2-16:1), vacuolar membrane (r_2830), EC 2.7.1.67
   ATP + 1-phosphatidyl-1D-myo-inositol (1-18:0, 2-16:1) → H+ + ADP + 1-phosphatidyl-1D-myo-inositol 4-phosphate (1-18:0, 2-16:1)  (vacuolar membrane)
   Genes: LSB6 [A0A109UXH5_9SACH]

5. phosphatidylinositol 4-kinase (1-18:1, 2-16:1), vacuolar membrane (r_2831), EC 2.7.1.67
   ATP + 1-phosphatidyl-1D-myo-inositol (1-18:1, 2-16:1) → H+ + ADP + 1-phosphatidyl-1D-myo-inositol 4-phosphate (1-18:1, 2-16:1)  (vacuolar membrane)
   Genes: LSB6 [A0A109UXH5_9SACH]

6. phosphatidylinositol 4-kinase (1-16:0, 2-18:1), vacuolar membrane (r_2832), EC 2.7.1.67
   ATP + 1-phosphatidyl-1D-myo-inositol (1-16:0, 2-18:1) → H+ + ADP + 1-phosphatidyl-1D-myo-inositol 4-phosphate (1-16:0, 2-18:1)  (vacuolar membrane)
   Genes: LSB6 [A0A109UXH5_9SACH]

7. phosphatidylinositol 4-kinase (1-16:1, 2-18:1), vacuolar membrane (r_2833), EC 2.7.1.67
   ATP + 1-phosphatidyl-1D-myo-inositol (1-16:1, 2-18:1) → H+ + ADP + 1-phosphatidyl-1D-myo-inositol 4-phosphate (1-16:1, 2-18:1)  (vacuolar membrane)
   Genes: LSB6 [A0A109UXH5_9SACH]

8. phosphatidylinositol 4-kinase (1-18:0, 2-18:1), vacuolar membrane (r_2834), EC 2.7.1.67
   ATP + 1-phosphatidyl-1D-myo-inositol (1-18:0, 2-18:1) → H+ + ADP + 1-phosphatidyl-1D-myo-inositol 4-phosphate (1-18:0, 2-18:1)  (vacuolar membrane)
   Genes: LSB6 [A0A109UXH5_9SACH]

9. phosphatidylinositol 4-kinase (1-18:1, 2-18:1), vacuolar membrane (r_2835), EC 2.7.1.67
   ATP + 1-phosphatidyl-1D-myo-inositol (1-18:1, 2-18:1) → H+ + ADP + 1-phosphatidyl-1D-myo-inositol 4-phosphate (1-18:1, 2-18:1)  (vacuolar membrane)
   Genes: LSB6 [A0A109UXH5_9SACH]

10. phosphatidylinositol 4-kinase (1-16:0, 2-16:1), nucleus (r_2844), EC 2.7.1.67
   ATP + 1-phosphatidyl-1D-myo-inositol (1-16:0, 2-16:1) → ADP + H+ + 1-phosphatidyl-1D-myo-inositol 4-phosphate (1-16:0, 2-16:1)  (nucleus)
   Genes: PIK1 [A0A120K1N1_9SACH]

11. PI 4-P 5-kinase (1-16:0, 2-16:1), nucleus (r_2860), EC 2.7.1.68
   ATP + 1-phosphatidyl-1D-myo-inositol 4-phosphate (1-16:0, 2-16:1) → ADP + H+ + 1-phosphatidyl-1D-myo-inositol 4,5-bisphosphate (1-16:0, 2-16:1)  (nucleus)
   Genes: MSS4 [A0A109UXP8_9SACH]

12. PI 4,5-P2 phospholipase C (1-16:0, 2-16:1), nucleus (No1) (r_3090No1)
   H2O [nucleus] + 1-phosphatidyl-1D-myo-inositol 4,5-bisphosphate (1-16:0, 2-16:1) [nucleus] + 3.2023e-07 prot_A0A0X8HRL3 [cytoplasm] → 1D-myo-inositol 1,4,5-trisphosphate [nucleus] + H+ [nucleus] + diglyceride (1-16:0, 2-16:1) [nucleus]
   Genes: PLC1 [A0A0X8HRL3_9SACH]

13. phosphatidylinositol 4-kinase (1-16:1, 2-16:1), nucleus (r_2845), EC 2.7.1.67
   ATP + 1-phosphatidyl-1D-myo-inositol (1-16:1, 2-16:1) → ADP + H+ + 1-phosphatidyl-1D-myo-inositol 4-phosphate (1-16:1, 2-16:1)  (nucleus)
   Genes: PIK1 [A0A120K1N1_9SACH]

14. PI 4-P 5-kinase (1-16:1, 2-16:1), nucleus (r_2861), EC 2.7.1.68
   ATP + 1-phosphatidyl-1D-myo-inositol 4-phosphate (1-16:1, 2-16:1) → ADP + H+ + 1-phosphatidyl-1D-myo-inositol 4,5-bisphosphate (1-16:1, 2-16:1)  (nucleus)
   Genes: MSS4 [A0A109UXP8_9SACH]

15. PI 4,5-P2 phospholipase C (1-16:1, 2-16:1), nucleus (No1) (r_3091No1)
   H2O [nucleus] + 1-phosphatidyl-1D-myo-inositol 4,5-bisphosphate (1-16:1, 2-16:1) [nucleus] + 3.2023e-07 prot_A0A0X8HRL3 [cytoplasm] → 1D-myo-inositol 1,4,5-trisphosphate [nucleus] + H+ [nucleus] + diglyceride (1-16:1, 2-16:1) [nucleus]
   Genes: PLC1 [A0A0X8HRL3_9SACH]

16. phosphatidylinositol 4-kinase (1-18:0, 2-16:1), nucleus (r_2846), EC 2.7.1.67
   ATP + 1-phosphatidyl-1D-myo-inositol (1-18:0, 2-16:1) → ADP + H+ + 1-phosphatidyl-1D-myo-inositol 4-phosphate (1-18:0, 2-16:1)  (nucleus)
   Genes: PIK1 [A0A120K1N1_9SACH]

17. PI 4-P 5-kinase (1-18:0, 2-16:1), nucleus (r_2862), EC 2.7.1.68
   ATP + 1-phosphatidyl-1D-myo-inositol 4-phosphate (1-18:0, 2-16:1) → ADP + H+ + 1-phosphatidyl-1D-myo-inositol 4,5-bisphosphate (1-18:0, 2-16:1)  (nucleus)
   Genes: MSS4 [A0A109UXP8_9SACH]

18. PI 4,5-P2 phospholipase C (1-18:0, 2-16:1), nucleus (No1) (r_3092No1)
   H2O [nucleus] + 1-phosphatidyl-1D-myo-inositol 4,5-bisphosphate (1-18:0, 2-16:1) [nucleus] + 3.2023e-07 prot_A0A0X8HRL3 [cytoplasm] → 1D-myo-inositol 1,4,5-trisphosphate [nucleus] + H+ [nucleus] + diglyceride (1-18:0, 2-16:1) [nucleus]
   Genes: PLC1 [A0A0X8HRL3_9SACH]

19. phosphatidylinositol 4-kinase (1-18:1, 2-16:1), nucleus (r_2847), EC 2.7.1.67
   ATP + 1-phosphatidyl-1D-myo-inositol (1-18:1, 2-16:1) → ADP + H+ + 1-phosphatidyl-1D-myo-inositol 4-phosphate (1-18:1, 2-16:1)  (nucleus)
   Genes: PIK1 [A0A120K1N1_9SACH]

20. PI 4-P 5-kinase (1-18:1, 2-16:1), nucleus (r_2863), EC 2.7.1.68
   ATP + 1-phosphatidyl-1D-myo-inositol 4-phosphate (1-18:1, 2-16:1) → ADP + H+ + 1-phosphatidyl-1D-myo-inositol 4,5-bisphosphate (1-18:1, 2-16:1)  (nucleus)
   Genes: MSS4 [A0A109UXP8_9SACH]

21. PI 4,5-P2 phospholipase C (1-18:1, 2-16:1), nucleus (No1) (r_3093No1)
   H2O [nucleus] + 1-phosphatidyl-1D-myo-inositol 4,5-bisphosphate (1-18:1, 2-16:1) [nucleus] + 3.2023e-07 prot_A0A0X8HRL3 [cytoplasm] → 1D-myo-inositol 1,4,5-trisphosphate [nucleus] + H+ [nucleus] + diglyceride (1-18:1, 2-16:1) [nucleus]
   Genes: PLC1 [A0A0X8HRL3_9SACH]

22. phosphatidylinositol 4-kinase (1-16:0, 2-18:1), nucleus (r_2848), EC 2.7.1.67
   ATP + 1-phosphatidyl-1D-myo-inositol (1-16:0, 2-18:1) → ADP + H+ + 1-phosphatidyl-1D-myo-inositol 4-phosphate (1-16:0, 2-18:1)  (nucleus)
   Genes: PIK1 [A0A120K1N1_9SACH]

23. PI 4-P 5-kinase (1-16:0, 2-18:1), nucleus (r_2864), EC 2.7.1.68
   ATP + 1-phosphatidyl-1D-myo-inositol 4-phosphate (1-16:0, 2-18:1) → ADP + H+ + 1-phosphatidyl-1D-myo-inositol 4,5-bisphosphate (1-16:0, 2-18:1)  (nucleus)
   Genes: MSS4 [A0A109UXP8_9SACH]

24. PI 4,5-P2 phospholipase C (1-16:0, 2-18:1), nucleus (No1) (r_3094No1)
   H2O [nucleus] + 1-phosphatidyl-1D-myo-inositol 4,5-bisphosphate (1-16:0, 2-18:1) [nucleus] + 3.2023e-07 prot_A0A0X8HRL3 [cytoplasm] → 1D-myo-inositol 1,4,5-trisphosphate [nucleus] + H+ [nucleus] + diglyceride (1-16:0, 2-18:1) [nucleus]
   Genes: PLC1 [A0A0X8HRL3_9SACH]

25. phosphatidylinositol 4-kinase (1-16:1, 2-18:1), nucleus (r_2849), EC 2.7.1.67
   ATP + 1-phosphatidyl-1D-myo-inositol (1-16:1, 2-18:1) → ADP + H+ + 1-phosphatidyl-1D-myo-inositol 4-phosphate (1-16:1, 2-18:1)  (nucleus)
   Genes: PIK1 [A0A120K1N1_9SACH]

26. PI 4-P 5-kinase (1-16:1, 2-18:1), nucleus (r_2865), EC 2.7.1.68
   ATP + 1-phosphatidyl-1D-myo-inositol 4-phosphate (1-16:1, 2-18:1) → ADP + H+ + 1-phosphatidyl-1D-myo-inositol 4,5-bisphosphate (1-16:1, 2-18:1)  (nucleus)
   Genes: MSS4 [A0A109UXP8_9SACH]

27. PI 4,5-P2 phospholipase C (1-16:1, 2-18:1), nucleus (No1) (r_3095No1)
   H2O [nucleus] + 1-phosphatidyl-1D-myo-inositol 4,5-bisphosphate (1-16:1, 2-18:1) [nucleus] + 3.2023e-07 prot_A0A0X8HRL3 [cytoplasm] → 1D-myo-inositol 1,4,5-trisphosphate [nucleus] + H+ [nucleus] + diglyceride (1-16:1, 2-18:1) [nucleus]
   Genes: PLC1 [A0A0X8HRL3_9SACH]

28. phosphatidylinositol 4-kinase (1-18:0, 2-18:1), nucleus (r_2850), EC 2.7.1.67
   ATP + 1-phosphatidyl-1D-myo-inositol (1-18:0, 2-18:1) → ADP + H+ + 1-phosphatidyl-1D-myo-inositol 4-phosphate (1-18:0, 2-18:1)  (nucleus)
   Genes: PIK1 [A0A120K1N1_9SACH]

29. PI 4-P 5-kinase (1-18:0, 2-18:1), nucleus (r_2866), EC 2.7.1.68
   ATP + 1-phosphatidyl-1D-myo-inositol 4-phosphate (1-18:0, 2-18:1) → ADP + H+ + 1-phosphatidyl-1D-myo-inositol 4,5-bisphosphate (1-18:0, 2-18:1)  (nucleus)
   Genes: MSS4 [A0A109UXP8_9SACH]

30. PI 4,5-P2 phospholipase C (1-18:0, 2-18:1), nucleus (No1) (r_3096No1)
   H2O [nucleus] + 1-phosphatidyl-1D-myo-inositol 4,5-bisphosphate (1-18:0, 2-18:1) [nucleus] + 3.2023e-07 prot_A0A0X8HRL3 [cytoplasm] → 1D-myo-inositol 1,4,5-trisphosphate [nucleus] + H+ [nucleus] + diglyceride (1-18:0, 2-18:1) [nucleus]
   Genes: PLC1 [A0A0X8HRL3_9SACH]

31. phosphatidylinositol 4-kinase (1-18:1, 2-18:1), nucleus (r_2851), EC 2.7.1.67
   ATP + 1-phosphatidyl-1D-myo-inositol (1-18:1, 2-18:1) → ADP + H+ + 1-phosphatidyl-1D-myo-inositol 4-phosphate (1-18:1, 2-18:1)  (nucleus)
   Genes: PIK1 [A0A120K1N1_9SACH]

32. PI 4-P 5-kinase (1-18:1, 2-18:1), nucleus (r_2867), EC 2.7.1.68
   ATP + 1-phosphatidyl-1D-myo-inositol 4-phosphate (1-18:1, 2-18:1) → ADP + H+ + 1-phosphatidyl-1D-myo-inositol 4,5-bisphosphate (1-18:1, 2-18:1)  (nucleus)
   Genes: MSS4 [A0A109UXP8_9SACH]

33. PI 4,5-P2 phospholipase C (1-18:1, 2-18:1), nucleus (No1) (r_3097No1)
   H2O [nucleus] + 1-phosphatidyl-1D-myo-inositol 4,5-bisphosphate (1-18:1, 2-18:1) [nucleus] + 3.2023e-07 prot_A0A0X8HRL3 [cytoplasm] → 1D-myo-inositol 1,4,5-trisphosphate [nucleus] + H+ [nucleus] + diglyceride (1-18:1, 2-18:1) [nucleus]
   Genes: PLC1 [A0A0X8HRL3_9SACH]

34. phosphatidylinositol 3-kinase (1-16:0, 2-16:1), vacuolar membrane (r_2852), EC 2.7.1.137, 2.7.11.1
   1-phosphatidyl-1D-myo-inositol (1-16:0, 2-16:1) + ATP → H+ + ADP + 1-phosphatidyl-1D-myo-inositol 3-phosphate (1-16:0, 2-16:1)  (vacuolar membrane)
   Genes: VPS15 [A0A125RDW2_9SACH] and VPS34 [A0A0X8HTC5_9SACH]

35. PI 3-P 5-kinase (1-16:0, 2-16:1), vacuolar membrane (r_2876), EC 2.7.1.150
   ATP + 1-phosphatidyl-1D-myo-inositol 3-phosphate (1-16:0, 2-16:1) → H+ + ADP + 1-phosphatidyl-1D-myo-inositol 3,5-bisphosphate (1-16:0, 2-16:1)  (vacuolar membrane)
   Genes: FAB1 [A0A109V082_9SACH]

36. phosphatidylinositol 3-kinase (1-16:1, 2-16:1), vacuolar membrane (r_2853), EC 2.7.1.137, 2.7.11.1
   ATP + 1-phosphatidyl-1D-myo-inositol (1-16:1, 2-16:1) → H+ + ADP + 1-phosphatidyl-1D-myo-inositol 3-phosphate (1-16:1, 2-16:1)  (vacuolar membrane)
   Genes: VPS15 [A0A125RDW2_9SACH] and VPS34 [A0A0X8HTC5_9SACH]

37. PI 3-P 5-kinase (1-16:1, 2-16:1), vacuolar membrane (r_2877), EC 2.7.1.150
   ATP + 1-phosphatidyl-1D-myo-inositol 3-phosphate (1-16:1, 2-16:1) → H+ + ADP + 1-phosphatidyl-1D-myo-inositol 3,5-bisphosphate (1-16:1, 2-16:1)  (vacuolar membrane)
   Genes: FAB1 [A0A109V082_9SACH]

38. phosphatidylinositol 3-kinase (1-18:0, 2-16:1), vacuolar membrane (r_2854), EC 2.7.1.137, 2.7.11.1
   ATP + 1-phosphatidyl-1D-myo-inositol (1-18:0, 2-16:1) → H+ + ADP + 1-phosphatidyl-1D-myo-inositol 3-phosphate (1-18:0, 2-16:1)  (vacuolar membrane)
   Genes: VPS15 [A0A125RDW2_9SACH] and VPS34 [A0A0X8HTC5_9SACH]

39. PI 3-P 5-kinase (1-18:0, 2-16:1), vacuolar membrane (r_2878), EC 2.7.1.150
   ATP + 1-phosphatidyl-1D-myo-inositol 3-phosphate (1-18:0, 2-16:1) → H+ + ADP + 1-phosphatidyl-1D-myo-inositol 3,5-bisphosphate (1-18:0, 2-16:1)  (vacuolar membrane)
   Genes: FAB1 [A0A109V082_9SACH]

40. phosphatidylinositol 3-kinase (1-18:1, 2-16:1), vacuolar membrane (r_2855), EC 2.7.1.137, 2.7.11.1
   ATP + 1-phosphatidyl-1D-myo-inositol (1-18:1, 2-16:1) → H+ + ADP + 1-phosphatidyl-1D-myo-inositol 3-phosphate (1-18:1, 2-16:1)  (vacuolar membrane)
   Genes: VPS15 [A0A125RDW2_9SACH] and VPS34 [A0A0X8HTC5_9SACH]

41. PI 3-P 5-kinase (1-18:1, 2-16:1), vacuolar membrane (r_2879), EC 2.7.1.150
   ATP + 1-phosphatidyl-1D-myo-inositol 3-phosphate (1-18:1, 2-16:1) → H+ + ADP + 1-phosphatidyl-1D-myo-inositol 3,5-bisphosphate (1-18:1, 2-16:1)  (vacuolar membrane)
   Genes: FAB1 [A0A109V082_9SACH]

42. phosphatidylinositol 3-kinase (1-16:0, 2-18:1), vacuolar membrane (r_2856), EC 2.7.1.137, 2.7.11.1
   ATP + 1-phosphatidyl-1D-myo-inositol (1-16:0, 2-18:1) → H+ + ADP + 1-phosphatidyl-1D-myo-inositol 3-phosphate (1-16:0, 2-18:1)  (vacuolar membrane)
   Genes: VPS15 [A0A125RDW2_9SACH] and VPS34 [A0A0X8HTC5_9SACH]

43. PI 3-P 5-kinase (1-16:0, 2-18:1), vacuolar membrane (r_2880), EC 2.7.1.150
   ATP + 1-phosphatidyl-1D-myo-inositol 3-phosphate (1-16:0, 2-18:1) → H+ + ADP + 1-phosphatidyl-1D-myo-inositol 3,5-bisphosphate (1-16:0, 2-18:1)  (vacuolar membrane)
   Genes: FAB1 [A0A109V082_9SACH]

44. phosphatidylinositol 3-kinase (1-16:1, 2-18:1), vacuolar membrane (r_2857), EC 2.7.1.137, 2.7.11.1
   ATP + 1-phosphatidyl-1D-myo-inositol (1-16:1, 2-18:1) → H+ + ADP + 1-phosphatidyl-1D-myo-inositol 3-phosphate (1-16:1, 2-18:1)  (vacuolar membrane)
   Genes: VPS15 [A0A125RDW2_9SACH] and VPS34 [A0A0X8HTC5_9SACH]

45. PI 3-P 5-kinase (1-16:1, 2-18:1), vacuolar membrane (r_2881), EC 2.7.1.150
   ATP + 1-phosphatidyl-1D-myo-inositol 3-phosphate (1-16:1, 2-18:1) → H+ + ADP + 1-phosphatidyl-1D-myo-inositol 3,5-bisphosphate (1-16:1, 2-18:1)  (vacuolar membrane)
   Genes: FAB1 [A0A109V082_9SACH]

46. phosphatidylinositol 3-kinase (1-18:0, 2-18:1), vacuolar membrane (r_2858), EC 2.7.1.137, 2.7.11.1
   ATP + 1-phosphatidyl-1D-myo-inositol (1-18:0, 2-18:1) → H+ + ADP + 1-phosphatidyl-1D-myo-inositol 3-phosphate (1-18:0, 2-18:1)  (vacuolar membrane)
   Genes: VPS15 [A0A125RDW2_9SACH] and VPS34 [A0A0X8HTC5_9SACH]

47. PI 3-P 5-kinase (1-18:0, 2-18:1), vacuolar membrane (r_2882), EC 2.7.1.150
   ATP + 1-phosphatidyl-1D-myo-inositol 3-phosphate (1-18:0, 2-18:1) → H+ + ADP + 1-phosphatidyl-1D-myo-inositol 3,5-bisphosphate (1-18:0, 2-18:1)  (vacuolar membrane)
   Genes: FAB1 [A0A109V082_9SACH]

48. phosphatidylinositol 3-kinase (1-18:1, 2-18:1), vacuolar membrane (r_2859), EC 2.7.1.137, 2.7.11.1
   ATP + 1-phosphatidyl-1D-myo-inositol (1-18:1, 2-18:1) → H+ + ADP + 1-phosphatidyl-1D-myo-inositol 3-phosphate (1-18:1, 2-18:1)  (vacuolar membrane)
   Genes: VPS15 [A0A125RDW2_9SACH] and VPS34 [A0A0X8HTC5_9SACH]

49. PI 3-P 5-kinase (1-18:1, 2-18:1), vacuolar membrane (r_2883), EC 2.7.1.150
   ATP + 1-phosphatidyl-1D-myo-inositol 3-phosphate (1-18:1, 2-18:1) → H+ + ADP + 1-phosphatidyl-1D-myo-inositol 3,5-bisphosphate (1-18:1, 2-18:1)  (vacuolar membrane)
   Genes: FAB1 [A0A109V082_9SACH]

50. PI 3-P phosphatase (1-16:0, 2-16:1), ER membrane (r_3128), EC 3.1.3.-
   H2O + 1-phosphatidyl-1D-myo-inositol 3-phosphate (1-16:0, 2-16:1) → phosphate + 1-phosphatidyl-1D-myo-inositol (1-16:0, 2-16:1)  (endoplasmic reticulum membrane)
   Genes: SAC1 [A0A0X8HU88_9SACH]

51. PI 3-P phosphatase (1-16:1, 2-16:1), ER membrane (r_3129), EC 3.1.3.-
   H2O + 1-phosphatidyl-1D-myo-inositol 3-phosphate (1-16:1, 2-16:1) → phosphate + 1-phosphatidyl-1D-myo-inositol (1-16:1, 2-16:1)  (endoplasmic reticulum membrane)
   Genes: SAC1 [A0A0X8HU88_9SACH]

52. PI 3-P phosphatase (1-18:0, 2-16:1), ER membrane (r_3130), EC 3.1.3.-
   H2O + 1-phosphatidyl-1D-myo-inositol 3-phosphate (1-18:0, 2-16:1) → phosphate + 1-phosphatidyl-1D-myo-inositol (1-18:0, 2-16:1)  (endoplasmic reticulum membrane)
   Genes: SAC1 [A0A0X8HU88_9SACH]

53. PI 3-P phosphatase (1-18:1, 2-16:1), ER membrane (r_3131), EC 3.1.3.-
   H2O + 1-phosphatidyl-1D-myo-inositol 3-phosphate (1-18:1, 2-16:1) → phosphate + 1-phosphatidyl-1D-myo-inositol (1-18:1, 2-16:1)  (endoplasmic reticulum membrane)
   Genes: SAC1 [A0A0X8HU88_9SACH]

54. PI 3-P phosphatase (1-16:0, 2-18:1), ER membrane (r_3132), EC 3.1.3.-
   H2O + 1-phosphatidyl-1D-myo-inositol 3-phosphate (1-16:0, 2-18:1) → phosphate + 1-phosphatidyl-1D-myo-inositol (1-16:0, 2-18:1)  (endoplasmic reticulum membrane)
   Genes: SAC1 [A0A0X8HU88_9SACH]

55. PI 3-P phosphatase (1-16:1, 2-18:1), ER membrane (r_3133), EC 3.1.3.-
   H2O + 1-phosphatidyl-1D-myo-inositol 3-phosphate (1-16:1, 2-18:1) → phosphate + 1-phosphatidyl-1D-myo-inositol (1-16:1, 2-18:1)  (endoplasmic reticulum membrane)
   Genes: SAC1 [A0A0X8HU88_9SACH]

56. PI 3-P phosphatase (1-18:0, 2-18:1), ER membrane (r_3134), EC 3.1.3.-
   H2O + 1-phosphatidyl-1D-myo-inositol 3-phosphate (1-18:0, 2-18:1) → phosphate + 1-phosphatidyl-1D-myo-inositol (1-18:0, 2-18:1)  (endoplasmic reticulum membrane)
   Genes: SAC1 [A0A0X8HU88_9SACH]

57. PI 3-P phosphatase (1-18:1, 2-18:1), ER membrane (r_3135), EC 3.1.3.-
   H2O + 1-phosphatidyl-1D-myo-inositol 3-phosphate (1-18:1, 2-18:1) → phosphate + 1-phosphatidyl-1D-myo-inositol (1-18:1, 2-18:1)  (endoplasmic reticulum membrane)
   Genes: SAC1 [A0A0X8HU88_9SACH]

58. PI 3-P phosphatase (1-16:0, 2-16:1), Golgi membrane (r_3136), EC 3.1.3.-
   H2O + 1-phosphatidyl-1D-myo-inositol 3-phosphate (1-16:0, 2-16:1) → phosphate + 1-phosphatidyl-1D-myo-inositol (1-16:0, 2-16:1)  (Golgi membrane)
   Genes: SAC1 [A0A0X8HU88_9SACH]

59. phosphatidylinositol 4-kinase (1-16:0, 2-16:1), Golgi membrane (r_2836), EC 2.7.1.67
   1-phosphatidyl-1D-myo-inositol (1-16:0, 2-16:1) + ATP → H+ + ADP + 1-phosphatidyl-1D-myo-inositol 4-phosphate (1-16:0, 2-16:1)  (Golgi membrane)
   Genes: FRQ1 [A0A120K2N1_9SACH] and PIK1 [A0A120K1N1_9SACH]

60. PI 4-P phosphatase (1-16:0, 2-16:1), Golgi membrane (r_3168), EC 3.1.3.-
   H2O + 1-phosphatidyl-1D-myo-inositol 4-phosphate (1-16:0, 2-16:1) → phosphate + 1-phosphatidyl-1D-myo-inositol (1-16:0, 2-16:1)  (Golgi membrane)
   Genes: SAC1 [A0A0X8HU88_9SACH]

61. PI 3-P phosphatase (1-16:1, 2-16:1), Golgi membrane (r_3137), EC 3.1.3.-
   H2O + 1-phosphatidyl-1D-myo-inositol 3-phosphate (1-16:1, 2-16:1) → phosphate + 1-phosphatidyl-1D-myo-inositol (1-16:1, 2-16:1)  (Golgi membrane)
   Genes: SAC1 [A0A0X8HU88_9SACH]

62. phosphatidylinositol 4-kinase (1-16:1, 2-16:1), Golgi membrane (r_2837), EC 2.7.1.67
   ATP + 1-phosphatidyl-1D-myo-inositol (1-16:1, 2-16:1) → H+ + ADP + 1-phosphatidyl-1D-myo-inositol 4-phosphate (1-16:1, 2-16:1)  (Golgi membrane)
   Genes: FRQ1 [A0A120K2N1_9SACH] and PIK1 [A0A120K1N1_9SACH]

63. PI 4-P phosphatase (1-16:1, 2-16:1), Golgi membrane (r_3169), EC 3.1.3.-
   H2O + 1-phosphatidyl-1D-myo-inositol 4-phosphate (1-16:1, 2-16:1) → phosphate + 1-phosphatidyl-1D-myo-inositol (1-16:1, 2-16:1)  (Golgi membrane)
   Genes: SAC1 [A0A0X8HU88_9SACH]

64. PI 3-P phosphatase (1-18:0, 2-16:1), Golgi membrane (r_3138), EC 3.1.3.-
   H2O + 1-phosphatidyl-1D-myo-inositol 3-phosphate (1-18:0, 2-16:1) → phosphate + 1-phosphatidyl-1D-myo-inositol (1-18:0, 2-16:1)  (Golgi membrane)
   Genes: SAC1 [A0A0X8HU88_9SACH]

65. phosphatidylinositol 4-kinase (1-18:0, 2-16:1), Golgi membrane (r_2838), EC 2.7.1.67
   ATP + 1-phosphatidyl-1D-myo-inositol (1-18:0, 2-16:1) → H+ + ADP + 1-phosphatidyl-1D-myo-inositol 4-phosphate (1-18:0, 2-16:1)  (Golgi membrane)
   Genes: FRQ1 [A0A120K2N1_9SACH] and PIK1 [A0A120K1N1_9SACH]

66. PI 4-P phosphatase (1-18:0, 2-16:1), Golgi membrane (r_3170), EC 3.1.3.-
   H2O + 1-phosphatidyl-1D-myo-inositol 4-phosphate (1-18:0, 2-16:1) → phosphate + 1-phosphatidyl-1D-myo-inositol (1-18:0, 2-16:1)  (Golgi membrane)
   Genes: SAC1 [A0A0X8HU88_9SACH]

67. PI 3-P phosphatase (1-18:1, 2-16:1), Golgi membrane (r_3139), EC 3.1.3.-
   H2O + 1-phosphatidyl-1D-myo-inositol 3-phosphate (1-18:1, 2-16:1) → phosphate + 1-phosphatidyl-1D-myo-inositol (1-18:1, 2-16:1)  (Golgi membrane)
   Genes: SAC1 [A0A0X8HU88_9SACH]

68. phosphatidylinositol 4-kinase (1-18:1, 2-16:1), Golgi membrane (r_2839), EC 2.7.1.67
   ATP + 1-phosphatidyl-1D-myo-inositol (1-18:1, 2-16:1) → H+ + ADP + 1-phosphatidyl-1D-myo-inositol 4-phosphate (1-18:1, 2-16:1)  (Golgi membrane)
   Genes: FRQ1 [A0A120K2N1_9SACH] and PIK1 [A0A120K1N1_9SACH]

69. PI 4-P phosphatase (1-18:1, 2-16:1), Golgi membrane (r_3171), EC 3.1.3.-
   H2O + 1-phosphatidyl-1D-myo-inositol 4-phosphate (1-18:1, 2-16:1) → phosphate + 1-phosphatidyl-1D-myo-inositol (1-18:1, 2-16:1)  (Golgi membrane)
   Genes: SAC1 [A0A0X8HU88_9SACH]

70. PI 3-P phosphatase (1-16:0, 2-18:1), Golgi membrane (r_3140), EC 3.1.3.-
   H2O + 1-phosphatidyl-1D-myo-inositol 3-phosphate (1-16:0, 2-18:1) → phosphate + 1-phosphatidyl-1D-myo-inositol (1-16:0, 2-18:1)  (Golgi membrane)
   Genes: SAC1 [A0A0X8HU88_9SACH]

71. phosphatidylinositol 4-kinase (1-16:0, 2-18:1), Golgi membrane (r_2840), EC 2.7.1.67
   ATP + 1-phosphatidyl-1D-myo-inositol (1-16:0, 2-18:1) → H+ + ADP + 1-phosphatidyl-1D-myo-inositol 4-phosphate (1-16:0, 2-18:1)  (Golgi membrane)
   Genes: FRQ1 [A0A120K2N1_9SACH] and PIK1 [A0A120K1N1_9SACH]

72. PI 4-P phosphatase (1-16:0, 2-18:1), Golgi membrane (r_3172), EC 3.1.3.-
   H2O + 1-phosphatidyl-1D-myo-inositol 4-phosphate (1-16:0, 2-18:1) → phosphate + 1-phosphatidyl-1D-myo-inositol (1-16:0, 2-18:1)  (Golgi membrane)
   Genes: SAC1 [A0A0X8HU88_9SACH]

73. PI 3-P phosphatase (1-16:1, 2-18:1), Golgi membrane (r_3141), EC 3.1.3.-
   H2O + 1-phosphatidyl-1D-myo-inositol 3-phosphate (1-16:1, 2-18:1) → phosphate + 1-phosphatidyl-1D-myo-inositol (1-16:1, 2-18:1)  (Golgi membrane)
   Genes: SAC1 [A0A0X8HU88_9SACH]

74. phosphatidylinositol 4-kinase (1-16:1, 2-18:1), Golgi membrane (r_2841), EC 2.7.1.67
   ATP + 1-phosphatidyl-1D-myo-inositol (1-16:1, 2-18:1) → H+ + ADP + 1-phosphatidyl-1D-myo-inositol 4-phosphate (1-16:1, 2-18:1)  (Golgi membrane)
   Genes: FRQ1 [A0A120K2N1_9SACH] and PIK1 [A0A120K1N1_9SACH]

75. PI 4-P phosphatase (1-16:1, 2-18:1), Golgi membrane (r_3173), EC 3.1.3.-
   H2O + 1-phosphatidyl-1D-myo-inositol 4-phosphate (1-16:1, 2-18:1) → phosphate + 1-phosphatidyl-1D-myo-inositol (1-16:1, 2-18:1)  (Golgi membrane)
   Genes: SAC1 [A0A0X8HU88_9SACH]

76. PI 3-P phosphatase (1-18:0, 2-18:1), Golgi membrane (r_3142), EC 3.1.3.-
   H2O + 1-phosphatidyl-1D-myo-inositol 3-phosphate (1-18:0, 2-18:1) → phosphate + 1-phosphatidyl-1D-myo-inositol (1-18:0, 2-18:1)  (Golgi membrane)
   Genes: SAC1 [A0A0X8HU88_9SACH]

77. phosphatidylinositol 4-kinase (1-18:0, 2-18:1), Golgi membrane (r_2842), EC 2.7.1.67
   ATP + 1-phosphatidyl-1D-myo-inositol (1-18:0, 2-18:1) → H+ + ADP + 1-phosphatidyl-1D-myo-inositol 4-phosphate (1-18:0, 2-18:1)  (Golgi membrane)
   Genes: FRQ1 [A0A120K2N1_9SACH] and PIK1 [A0A120K1N1_9SACH]

78. PI 4-P phosphatase (1-18:0, 2-18:1), Golgi membrane (r_3174), EC 3.1.3.-
   H2O + 1-phosphatidyl-1D-myo-inositol 4-phosphate (1-18:0, 2-18:1) → phosphate + 1-phosphatidyl-1D-myo-inositol (1-18:0, 2-18:1)  (Golgi membrane)
   Genes: SAC1 [A0A0X8HU88_9SACH]

79. PI 3-P phosphatase (1-18:1, 2-18:1), Golgi membrane (r_3143), EC 3.1.3.-
   H2O + 1-phosphatidyl-1D-myo-inositol 3-phosphate (1-18:1, 2-18:1) → phosphate + 1-phosphatidyl-1D-myo-inositol (1-18:1, 2-18:1)  (Golgi membrane)
   Genes: SAC1 [A0A0X8HU88_9SACH]

80. phosphatidylinositol 4-kinase (1-18:1, 2-18:1), Golgi membrane (r_2843), EC 2.7.1.67
   ATP + 1-phosphatidyl-1D-myo-inositol (1-18:1, 2-18:1) → H+ + ADP + 1-phosphatidyl-1D-myo-inositol 4-phosphate (1-18:1, 2-18:1)  (Golgi membrane)
   Genes: FRQ1 [A0A120K2N1_9SACH] and PIK1 [A0A120K1N1_9SACH]

81. PI 4-P phosphatase (1-18:1, 2-18:1), Golgi membrane (r_3175), EC 3.1.3.-
   H2O + 1-phosphatidyl-1D-myo-inositol 4-phosphate (1-18:1, 2-18:1) → phosphate + 1-phosphatidyl-1D-myo-inositol (1-18:1, 2-18:1)  (Golgi membrane)
   Genes: SAC1 [A0A0X8HU88_9SACH]

82. PI 3,5-P2 phosphatase (1-16:0, 2-16:1), cell envelope (r_3176), EC 3.1.3.-, 3.1.3.36
   H2O + 1-phosphatidyl-1D-myo-inositol 3,5-bisphosphate (1-16:0, 2-16:1) → 1-phosphatidyl-1D-myo-inositol 3-phosphate (1-16:0, 2-16:1) + phosphate  (cell envelope)
   Genes: AW171_hschr31547 [A0A120K1T0_9SACH] or INP53 [YOR109W]

83. PI 3-P phosphatase (1-16:0, 2-16:1), cell envelope (r_3112), EC 3.1.3.-, 3.1.3.36
   H2O + 1-phosphatidyl-1D-myo-inositol 3-phosphate (1-16:0, 2-16:1) → 1-phosphatidyl-1D-myo-inositol (1-16:0, 2-16:1) + phosphate  (cell envelope)
   Genes: AW171_hschr31547 [A0A120K1T0_9SACH] or INP53 [YOR109W]

84. phosphatidylinositol 4-kinase (1-16:0, 2-16:1), cell envelope (r_2820), EC 2.7.1.67
   ATP + 1-phosphatidyl-1D-myo-inositol (1-16:0, 2-16:1) → H+ + ADP + 1-phosphatidyl-1D-myo-inositol 4-phosphate (1-16:0, 2-16:1)  (cell envelope)
   Genes: LSB6 [A0A109UXH5_9SACH] or STT4 [A0A109V099_9SACH]

85. PI 4-P 5-kinase (1-16:0, 2-16:1), cell envelope (r_2868), EC 2.7.1.68
   ATP + 1-phosphatidyl-1D-myo-inositol 4-phosphate (1-16:0, 2-16:1) → H+ + ADP + 1-phosphatidyl-1D-myo-inositol 4,5-bisphosphate (1-16:0, 2-16:1)  (cell envelope)
   Genes: MSS4 [A0A109UXP8_9SACH]

86. PI 4,5-P2 phosphatase (1-16:0, 2-16:1), cell envelope (r_3192), EC 3.1.3.-, 3.1.3.36
   1-phosphatidyl-1D-myo-inositol 4,5-bisphosphate (1-16:0, 2-16:1) + H2O → 1-phosphatidyl-1D-myo-inositol 4-phosphate (1-16:0, 2-16:1) + phosphate  (cell envelope)
   Genes: INP51 [YIL002C] or AW171_hschr31547 [A0A120K1T0_9SACH] or INP53 [YOR109W]

87. PI 4-P phosphatase (1-16:0, 2-16:1), cell envelope (r_3144), EC 3.1.3.-, 3.1.3.36
   1-phosphatidyl-1D-myo-inositol 4-phosphate (1-16:0, 2-16:1) + H2O → 1-phosphatidyl-1D-myo-inositol (1-16:0, 2-16:1) + phosphate  (cell envelope)
   Genes: AW171_hschr31547 [A0A120K1T0_9SACH] or INP53 [YOR109W]

88. PI 3,5-P2 phosphatase (1-16:1, 2-16:1), cell envelope (r_3177), EC 3.1.3.-, 3.1.3.36
   H2O + 1-phosphatidyl-1D-myo-inositol 3,5-bisphosphate (1-16:1, 2-16:1) → phosphate + 1-phosphatidyl-1D-myo-inositol 3-phosphate (1-16:1, 2-16:1)  (cell envelope)
   Genes: AW171_hschr31547 [A0A120K1T0_9SACH] or INP53 [YOR109W]

89. PI 3-P phosphatase (1-16:1, 2-16:1), cell envelope (r_3113), EC 3.1.3.-, 3.1.3.36
   H2O + 1-phosphatidyl-1D-myo-inositol 3-phosphate (1-16:1, 2-16:1) → 1-phosphatidyl-1D-myo-inositol (1-16:1, 2-16:1) + phosphate  (cell envelope)
   Genes: AW171_hschr31547 [A0A120K1T0_9SACH] or INP53 [YOR109W]

90. phosphatidylinositol 4-kinase (1-16:1, 2-16:1), cell envelope (r_2821), EC 2.7.1.67
   ATP + 1-phosphatidyl-1D-myo-inositol (1-16:1, 2-16:1) → H+ + ADP + 1-phosphatidyl-1D-myo-inositol 4-phosphate (1-16:1, 2-16:1)  (cell envelope)
   Genes: LSB6 [A0A109UXH5_9SACH] or STT4 [A0A109V099_9SACH]

91. PI 4-P 5-kinase (1-16:1, 2-16:1), cell envelope (r_2869), EC 2.7.1.68
   ATP + 1-phosphatidyl-1D-myo-inositol 4-phosphate (1-16:1, 2-16:1) → H+ + ADP + 1-phosphatidyl-1D-myo-inositol 4,5-bisphosphate (1-16:1, 2-16:1)  (cell envelope)
   Genes: MSS4 [A0A109UXP8_9SACH]

92. PI 4,5-P2 phosphatase (1-16:1, 2-16:1), cell envelope (r_3193), EC 3.1.3.-, 3.1.3.36
   1-phosphatidyl-1D-myo-inositol 4,5-bisphosphate (1-16:1, 2-16:1) + H2O → 1-phosphatidyl-1D-myo-inositol 4-phosphate (1-16:1, 2-16:1) + phosphate  (cell envelope)
   Genes: INP51 [YIL002C] or AW171_hschr31547 [A0A120K1T0_9SACH] or INP53 [YOR109W]

93. PI 4-P phosphatase (1-16:1, 2-16:1), cell envelope (r_3145), EC 3.1.3.-, 3.1.3.36
   1-phosphatidyl-1D-myo-inositol 4-phosphate (1-16:1, 2-16:1) + H2O → 1-phosphatidyl-1D-myo-inositol (1-16:1, 2-16:1) + phosphate  (cell envelope)
   Genes: AW171_hschr31547 [A0A120K1T0_9SACH] or INP53 [YOR109W]

94. PI 3,5-P2 phosphatase (1-18:0, 2-16:1), cell envelope (r_3178), EC 3.1.3.-, 3.1.3.36
   H2O + 1-phosphatidyl-1D-myo-inositol 3,5-bisphosphate (1-18:0, 2-16:1) → phosphate + 1-phosphatidyl-1D-myo-inositol 3-phosphate (1-18:0, 2-16:1)  (cell envelope)
   Genes: AW171_hschr31547 [A0A120K1T0_9SACH] or INP53 [YOR109W]

95. PI 3-P phosphatase (1-18:0, 2-16:1), cell envelope (r_3114), EC 3.1.3.-, 3.1.3.36
   H2O + 1-phosphatidyl-1D-myo-inositol 3-phosphate (1-18:0, 2-16:1) → 1-phosphatidyl-1D-myo-inositol (1-18:0, 2-16:1) + phosphate  (cell envelope)
   Genes: AW171_hschr31547 [A0A120K1T0_9SACH] or INP53 [YOR109W]

96. phosphatidylinositol 4-kinase (1-18:0, 2-16:1), cell envelope (r_2822), EC 2.7.1.67
   ATP + 1-phosphatidyl-1D-myo-inositol (1-18:0, 2-16:1) → H+ + ADP + 1-phosphatidyl-1D-myo-inositol 4-phosphate (1-18:0, 2-16:1)  (cell envelope)
   Genes: LSB6 [A0A109UXH5_9SACH] or STT4 [A0A109V099_9SACH]

97. PI 4-P 5-kinase (1-18:0, 2-16:1), cell envelope (r_2870), EC 2.7.1.68
   ATP + 1-phosphatidyl-1D-myo-inositol 4-phosphate (1-18:0, 2-16:1) → H+ + ADP + 1-phosphatidyl-1D-myo-inositol 4,5-bisphosphate (1-18:0, 2-16:1)  (cell envelope)
   Genes: MSS4 [A0A109UXP8_9SACH]

98. PI 4,5-P2 phosphatase (1-18:0, 2-16:1), cell envelope (r_3194), EC 3.1.3.-, 3.1.3.36
   1-phosphatidyl-1D-myo-inositol 4,5-bisphosphate (1-18:0, 2-16:1) + H2O → 1-phosphatidyl-1D-myo-inositol 4-phosphate (1-18:0, 2-16:1) + phosphate  (cell envelope)
   Genes: INP51 [YIL002C] or AW171_hschr31547 [A0A120K1T0_9SACH] or INP53 [YOR109W]

99. PI 4-P phosphatase (1-18:0, 2-16:1), cell envelope (r_3146), EC 3.1.3.-, 3.1.3.36
   1-phosphatidyl-1D-myo-inositol 4-phosphate (1-18:0, 2-16:1) + H2O → 1-phosphatidyl-1D-myo-inositol (1-18:0, 2-16:1) + phosphate  (cell envelope)
   Genes: AW171_hschr31547 [A0A120K1T0_9SACH] or INP53 [YOR109W]

100. PI 3,5-P2 phosphatase (1-18:1, 2-16:1), cell envelope (r_3179), EC 3.1.3.-, 3.1.3.36
   H2O + 1-phosphatidyl-1D-myo-inositol 3,5-bisphosphate (1-18:1, 2-16:1) → phosphate + 1-phosphatidyl-1D-myo-inositol 3-phosphate (1-18:1, 2-16:1)  (cell envelope)
   Genes: AW171_hschr31547 [A0A120K1T0_9SACH] or INP53 [YOR109W]

101. PI 3-P phosphatase (1-18:1, 2-16:1), cell envelope (r_3115), EC 3.1.3.-, 3.1.3.36
   H2O + 1-phosphatidyl-1D-myo-inositol 3-phosphate (1-18:1, 2-16:1) → 1-phosphatidyl-1D-myo-inositol (1-18:1, 2-16:1) + phosphate  (cell envelope)
   Genes: AW171_hschr31547 [A0A120K1T0_9SACH] or INP53 [YOR109W]

102. phosphatidylinositol 4-kinase (1-18:1, 2-16:1), cell envelope (r_2823), EC 2.7.1.67
   ATP + 1-phosphatidyl-1D-myo-inositol (1-18:1, 2-16:1) → H+ + ADP + 1-phosphatidyl-1D-myo-inositol 4-phosphate (1-18:1, 2-16:1)  (cell envelope)
   Genes: LSB6 [A0A109UXH5_9SACH] or STT4 [A0A109V099_9SACH]

103. PI 4-P 5-kinase (1-18:1, 2-16:1), cell envelope (r_2871), EC 2.7.1.68
   ATP + 1-phosphatidyl-1D-myo-inositol 4-phosphate (1-18:1, 2-16:1) → H+ + ADP + 1-phosphatidyl-1D-myo-inositol 4,5-bisphosphate (1-18:1, 2-16:1)  (cell envelope)
   Genes: MSS4 [A0A109UXP8_9SACH]